L-arginine biosynthesis in Segatella hominis

Class: Amino-acid biosynthesis. Proteins placed by automatic annotation (unreviewed entries).

Sub-pathway: N(2)-acetyl-L-ornithine from L-glutamate
Step 2 of 4: acetylglutamate kinase (EC 2.7.2.8). Genes: argB (EXN75_05175, A0A4Y8VRH3)
  N-acetyl-L-glutamate + ATP = N-acetyl-L-glutamyl 5-phosphate + ADP [RHEA:14629]
Step 3 of 4: N-acetyl-gamma-glutamyl-phosphate reductase (EC 1.2.1.38). Genes: argC (EXN75_09755, A0A4Y8VEK4)
  N-acetyl-L-glutamate 5-semialdehyde + phosphate + NADP(+) = N-acetyl-L-glutamyl 5-phosphate + NADPH + H(+) [RHEA:21588]

Sub-pathway: carbamoyl phosphate from bicarbonate
Step 1 of 1: carbamoyl-phosphate synthase (glutamine-hydrolyzing) (EC 6.3.5.5). Genes: carA (EXN75_00815, A0A4Y8VVE2)
  hydrogencarbonate + L-glutamine + 2 ATP + H2O = carbamoyl phosphate + L-glutamate + 2 ADP + phosphate + 2 H(+) [RHEA:18633]
  L-glutamine + H2O = L-glutamate + NH4(+) [RHEA:15889]

Sub-pathway: L-arginine from L-ornithine and carbamoyl phosphate
Step 3 of 3: argininosuccinate lyase (EC 4.3.2.1). Genes: argH (EXN75_07505, A0A4Y8VN25)
  2-(N(omega)-L-arginino)succinate = fumarate + L-arginine [RHEA:24020]

Not placed at a step:
Member: N-succinylornithine carbamoyltransferase (EC 2.1.3.11). Genes: argF' (EXN75_09865, A0A4Y8VHH4)
  N(2)-succinyl-L-ornithine + carbamoyl phosphate = N(2)-succinyl-L-citrulline + phosphate + H(+) [RHEA:25884]
Other members. Genes: argR (EXN75_09740, A0A4Y8VFK3), EXN75_09750 (A0A4Y8VHG6)
